Terpenoid backbone biosynthesis in Alistipes sp HGB5
Subsystem of AGORA2 Alistipes sp HGB5, a genome-scale metabolic model of Alistipes sp HGB5, version 2.01. It holds 13 reactions and 7 genes.

1. 1-deoxy-D-xylulose 5-phosphate synthase, EC 4.1.3.37
   Glyceraldehyde 3-phosphate + H+ + Pyruvate => CO2 + 1-deoxy-D-xylulose 5-phosphate  (cytosol)
   Genes: HMPREF9720_RS06960

2. 1-deoxy-D-xylulose reductoisomerase, reversible, EC 1.1.1.267
   1-deoxy-D-xylulose 5-phosphate + H+ + NADPH <=> 2-C-methyl-D-erythritol 4-phosphate + NADP+  (cytosol)
   Genes: HMPREF9720_RS02375

3. 2-C-methyl-D-erythritol 4-phosphate cytidylyltransferase, EC 2.7.7.60
   2-C-methyl-D-erythritol 4-phosphate + CTP + H+ => 4-(cytidine 5-diphospho)-2-C-methyl-D-erythritol + Diphosphate  (cytosol)
   Genes: HMPREF9720_RS10765

4. 4-(cytidine 5-diphospho)-2-C-methyl-D-erythritol kinase, EC 2.7.1.148
   4-(cytidine 5-diphospho)-2-C-methyl-D-erythritol + ATP => 2-phospho-4-(cytidine 5-diphospho)-2-C-methyl-D-erythritol + ADP + H+  (cytosol)
   Genes: HMPREF9720_RS10850

5. 2-C-methyl-D-erythritol 2,4-cyclodiphosphate synthase, EC 4.6.1.12
   2-phospho-4-(cytidine 5-diphospho)-2-C-methyl-D-erythritol => 2-C-methyl-D-erythritol 2,4-cyclodiphosphate + CMP  (cytosol)
   Genes: HMPREF9720_RS09510

6. 2C-methyl-D-erythritol 2,4 cyclodiphosphate dehydratase, EC 1.17.7.1
   2-C-methyl-D-erythritol 2,4-cyclodiphosphate + NADH => 1-hydroxy-2-methyl-2-(E)-butenyl 4-diphosphate + H2O + NAD+  (cytosol)
   Genes: HMPREF9720_RS03950

7. 1-hydroxy-2-methyl-2-(E)-butenyl 4-diphosphate reductase (dmpp), EC 1.17.1.2
   1-hydroxy-2-methyl-2-(E)-butenyl 4-diphosphate + H+ + NADH => Dimethylallyl diphosphate + H2O + NAD+  (cytosol)
   Genes: HMPREF9720_RS03610

8. 4-hydroxy-3-methylbut-2-enyl diphosphate reductase (NADP), reversible, EC 1.17.1.2
   1-hydroxy-2-methyl-2-(E)-butenyl 4-diphosphate + H+ + NADPH <=> Dimethylallyl diphosphate + H2O + NADP+  (cytosol)
   Genes: HMPREF9720_RS03610

9. 1-hydroxy-2-methyl-2-(E)-butenyl 4-diphosphate reductase (ipdp), EC 1.17.1.2
   1-hydroxy-2-methyl-2-(E)-butenyl 4-diphosphate + H+ + NADH => H2O + Isopentenyl diphosphate + NAD+  (cytosol)
   Genes: HMPREF9720_RS03610

10. all-trans-Heptaprenyltransferase, EC 2.5.1.90
   all-trans-Heptaprenyl diphosphate + Isopentenyl diphosphate => all-trans-Octaprenyl diphosphate + Diphosphate  (cytosol)

11. trans-hexaprenyltranstransferase, EC 2.5.1.30
   all-trans-Hexaprenyl diphosphate + Isopentenyl diphosphate => all-trans-Heptaprenyl diphosphate + Diphosphate  (cytosol)

12. Hexaprenyl-pyrophosphate-synthase, EC 2.5.1.83
   Farnesyl diphosphate + 3 Isopentenyl diphosphate => all-trans-Hexaprenyl diphosphate + 3 Diphosphate  (cytosol)

13. isopentenyl-diphosphateNAD(P)+ oxidoreductase, EC 1.17.1.2
   1-hydroxy-2-methyl-2-(E)-butenyl 4-diphosphate + H+ + NADPH => H2O + Isopentenyl diphosphate + NADP+  (cytosol)
   Genes: HMPREF9720_RS03610